Folate biosynthesis in Cryptococcus neoformans var. neoformans serotype D (strain B-3501A)
Subsystem of Path2Models BMID000000141997, a genome-scale metabolic model of Cryptococcus neoformans var. neoformans serotype D (strain B-3501A). It holds 19 reactions and 7 genes.
The model assigns no subsystems; reactions are grouped by the KEGG pathway of their KEGG reaction, so a group may be only a fragment of its pathway. Arrows are two-way because the pipeline did not curate directions.

reaction | equation | compartment | EC | gene rule | PMID
MNXR14999_i: dihydrofolate:NAD+ oxidoreductase | H(+) + NADH(2-) + folate ⇌ dihydrofolate(2-) + NAD(+) | intracellular | 1.5.1.3 | CNBJ1530 | -
MNXR14705_i: 5,6,7,8-tetrahydrofolate:NAD+ oxidoreductase | H(+) + NADH(2-) + dihydrofolate(2-) ⇌ (6S)-5,6,7,8-tetrahydrofolate + NAD(+) | intracellular | 1.5.1.3 | CNBJ1530 | -
MNXR14706_i: 5,6,7,8-tetrahydrofolate:NAD+ oxidoreductase | 2 H(+) + 2 NADH(2-) + folate ⇌ (6S)-5,6,7,8-tetrahydrofolate + 2 NAD(+) | intracellular | 1.5.1.3 | CNBJ1530 | -
MNXR1561_i: 5,6,7,8-tetrahydrofolate:NADP+ oxidoreductase | H(+) + dihydrofolate(2-) + NADPH ⇌ NADP(+) + (6S)-5,6,7,8-tetrahydrofolate | intracellular | 1.5.1.3 | CNBJ1530 | -
MNXR2269_i: dihydrofolate:NADP+ oxidoreductase | H(+) + NADPH + folate ⇌ dihydrofolate(2-) + NADP(+) | intracellular | 1.5.1.3 | CNBJ1530 | -
MNXR32670_i: 7,8-dihydropteroate:L-glutamate ligase (ADP-forming) | H(+) + dihydrofolate(2-) + ADP + phosphate ⇌ ATP + L-glutamate + 7,8-dihydropteroate | intracellular | 6.3.2.12, 6.3.2.17 | CNBC2330 or CNBL2660 | -
MNXR55231_i: 2-amino-4-hydroxy-6-hydroxymethyl-7,8-dihydropteridine-diphosphate:4-aminobenzoate 2-amino-4-hydroxydihydropteridine-6-methenyltransferase | 2-Amino-4-hydroxy-6-hydroxymethyl-7,8-dihydropteridine diphosphate + 4-aminobenzoate ⇌ diphosphate(3-) + 7,8-dihydropteroate | intracellular | 2.5.1.15 | CNBC3140 | -
MNXR1587_i: 2-amino-4-hydroxy-6-hydroxymethyl-7,8-dihydropteridine:4-aminobenzoate 2-amino-4-hydroxydihydropteridine-6-methenyltransferase | H2O + 7,8-dihydropteroate ⇌ 4-aminobenzoate + 2-amino-6-(hydroxymethyl)-7,8-dihydropteridin-4-ol | intracellular | 2.5.1.15 | CNBC3140 | -
MNXR55638_i: ATP:2-amino-4-hydroxy-6-hydroxymethyl-7,8-dihydropteridine 6'-pyrophosphotransferase | H(+) + 2-Amino-4-hydroxy-6-hydroxymethyl-7,8-dihydropteridine diphosphate + AMP ⇌ ATP + 2-amino-6-(hydroxymethyl)-7,8-dihydropteridin-4-ol | intracellular | 2.7.6.3 | CNBC3140 | -
MNXR1567_i: 2-amino-4-hydroxy-6-(D-erythro-1,2,3-trihydroxypropyl)-7,8-dihydropteridine glycolaldehyde-lyase | 7,8-dihydroneopterin ⇌ glycolaldehyde + 2-amino-6-(hydroxymethyl)-7,8-dihydropteridin-4-ol | intracellular | 4.1.2.25 | CNBC3140 | -
MNXR30623_i: chorismate:L-glutamine aminotransferase | chorismate(2-) + L-glutamine zwitterion ⇌ 4-amino-4-deoxychorismate(1-) + L-glutamate | intracellular | 2.6.1.85 | CNBA5540 | -
MNXR36005_i: Tetrahydrofolyl-[Glu](n):L-glutamate gamma-ligase (ADP-forming) | Tetrahydrofolyl-[Glu](n) + ATP + L-glutamate ⇌ Tetrahydrofolyl-[Glu](n) + ADP + phosphate | intracellular | 6.3.2.17 | CNBC2330 or CNBL2660 | -
MNXR55940_i: Tetrahydrofolate:L-glutamate gamma-ligase (ADP-forming) | ATP + (6S)-5,6,7,8-tetrahydrofolate + L-glutamate ⇌ a tetrahydrofolate-glutamate + ADP + phosphate | intracellular | 6.3.2.17 | CNBC2330 or CNBL2660 | -
MNXR14707_i: 5,6,7,8-tetrahydrofolate:NADP+ oxidoreductase | 2 H(+) + 2 NADPH + folate ⇌ 2 NADP(+) + (6S)-5,6,7,8-tetrahydrofolate | intracellular | 1.5.1.3 | CNBJ1530 | -
MNXR59688_i: 2-Amino-4-hydroxy-6-(erythro-1,2,3-trihydroxypropyl) dihydropteridine triphosphate hydrolase | H(+) + H2O + 7,8-dihydroneopterin 3'-triphosphate(4-) ⇌ 2,5-Diamino-6-(5'-triphosphoryl-3',4'-trihydroxy-2'-oxopentyl)- amino-4-oxopyrimidine | intracellular | 3.5.4.16 | CNBB0800 | -
MNXR59765_i: 2,5-Diaminopyrimidine nucleoside triphosphate mutase | H(+) + triaminopyrimidine triphosphate ⇌ 2,5-Diamino-6-(5'-triphosphoryl-3',4'-trihydroxy-2'-oxopentyl)- amino-4-oxopyrimidine | intracellular | 3.5.4.16 | CNBB0800 | -
MNXR59148_i: GTP 8,9-hydrolase | H(+) + H2O + GTP ⇌ Formamidopyrimidine nucleoside triphosphate | intracellular | 3.5.4.16 | CNBB0800 | -
MNXR59764_i: formamidopyrimidine nucleoside triphosphate amidohydrolase | H2O + Formamidopyrimidine nucleoside triphosphate ⇌ 2 H(+) + formate + triaminopyrimidine triphosphate | intracellular | 3.5.4.16 | CNBB0800 | -
MNXR603_i: 2-Amino-4-hydroxy-6-(erythro-1,2,3-trihydroxypropyl) dihydropteridine triphosphate phosphohydrolase (alkaline optimum) | 3 H2O + 7,8-dihydroneopterin 3'-triphosphate(4-) ⇌ 2 H(+) + 3 phosphate + 7,8-dihydroneopterin | intracellular | 3.1.3.1 | CNBG4680 | -

Genes: CNBJ1530, CNBA5540, CNBC2330, CNBL2660, CNBC3140, CNBB0800, CNBG4680